Na+-translocating Fd:NADH oxidoreductase in Barnesiella viscericola DSM 18177 C46

Genome GCF_000512915.1 (Bacteroidota); 6 of 6 orthologous groups present.

- RnfA, Na+-translocating ferredoxin:NAD+ oxidoreductase RNF, RnfA subunit (COG4657; EC 7.2.1.2): BARVI_RS01640 (WP_025277551.1, 193 aa)
- RnfB, Na+-translocating ferredoxin:NAD+ oxidoreductase RNF, RnfB subunit (COG2878; EC 7.2.1.2): BARVI_RS01615 (WP_025277546.1, 280 aa)
- RnfC, Na+-translocating ferredoxin:NAD+ oxidoreductase  RNF, RnfC subunit (COG4656; EC 7.2.1.2): BARVI_RS01620 (WP_025277547.1, 444 aa)
- RnfD, Na+-translocating ferredoxin:NAD+ oxidoreductase  RNF, RnfD subunit (COG4658; EC 7.2.1.2): BARVI_RS01625 (WP_025277548.1, 331 aa)
- RnfE, Na+-translocating ferredoxin:NAD+ oxidoreductase  RNF, RnfE subunit (COG4660; EC 7.2.1.2): BARVI_RS01635 (WP_025277550.1, 194 aa)
- RnfG, Na+-translocating ferredoxin:NAD+ oxidoreductase RNF, RnfG subunit (COG4659; EC 7.2.1.2): BARVI_RS01630 (WP_025277549.1, 202 aa)
